Selenocysteinyl-tRNA(Sec) biosynthesis in Upupa epops

Class: Aminoacyl-tRNA biosynthesis. Proteins placed by automatic annotation (unreviewed entries).

Sub-pathway: selenocysteinyl-tRNA(Sec) from L-seryl-tRNA(Sec) (archaeal/eukaryal route)
Step 2 of 2: O-phospho-L-seryl-tRNA(Sec):L-selenocysteinyl-tRNA synthase (EC 2.9.1.2). Genes: Sepsecs (UPUEPO_R12259, A0A7K6BG82)
  O-phospho-L-seryl-tRNA(Sec) + selenophosphate + H2O = L-selenocysteinyl-tRNA(Sec) + 2 phosphate [RHEA:25041]
